A KEGG organism pathway
Organism: Thalassomonas actiniarum (Prokaryotes > Bacteria > other Gammaproteobacteria > Thalassomonas)
Projected from a reference pathway through KEGG orthologs, so not all of it need apply to this organism.

Interactions and regulation (reference wiring, genes placed by orthology)
- Orthophosphate is linked to phoR (relation type not given).
- phoR activates phoB and SG35_013935 [phoB1]/SG35_019190 [phoB1] by phosphorylation.
- phoB induces expression of SG35_012250 [ALP].
- SG35_013935 [phoB1]/SG35_019190 [phoB1] induces expression of SG35_012250 [ALP] and SG35_014950 [phoD].
- Magnesium cation is linked to SG35_021270 [phoQ] (relation type not given).
- SG35_021270 [phoQ] activates SG35_021275 [phoP] by phosphorylation.
- Polymyxin B is linked to SG35_021270 [phoQ] (relation type not given).
- Potassium cation is linked to envZ (relation type not given).
- envZ activates ompR by phosphorylation.
- SG35_013595 [rstB] group (SG35_013595 [rstB], SG35_006050 [rstB], SG35_006620 [rstB], SG35_010265 [rstB]) activates SG35_013590 [rstA] group (SG35_013590 [rstA], SG35_018135 [rstA], SG35_006030 [rstA], SG35_006625 [rstA]) by phosphorylation.
- SG35_002135 [cpxA] activates SG35_013820 [cpxR]/SG35_002140 [cpxR] by phosphorylation.
- SG35_013820 [cpxR]/SG35_002140 [cpxR] induces expression of SG35_014115 [degP].
- creC activates creB by phosphorylation.
- D-Glucose is linked to SG35_012450 [rcsF] (relation type not given).
- csrA induces expression of barA.
- barA activates uvrY by phosphorylation.
- SG35_025010 [baeS]/SG35_027095 [baeS]/SG35_007075 [baeS] activates SG35_019685 [baeR] group (SG35_019685 [baeR], SG35_025005 [baeR], SG35_027100 [baeR], SG35_028795 [baeR], SG35_029000 [baeR], SG35_007080 [baeR]) by phosphorylation.
- glnD activates glnB.
- glnB activates glnL.
- glnL activates glnG by phosphorylation.
- glnG induces expression of glnA/SG35_016455 [glnA].
- Nitrogen is linked to glnL (relation type not given).
- SG35_014400 [atoC] induces expression of SG35_017555 [ACAT]/SG35_009105 [ACAT].
- SG35_022930 [rpoN] induces expression of SG35_024770 [pilA].
- SG35_016925 [glrK] activates the complex of SG35_016935 [glrR] + SG35_022930 [rpoN] by phosphorylation.
- The complex of SG35_015980 [cheA]/SG35_005370 [cheA]/SG35_007685 [cheA] + SG35_018705 [aer] group (SG35_018705 [aer], SG35_005455 [aer], SG35_005835 [aer], SG35_013405 [mcp], SG35_013630 [mcp], SG35_014715 [mcp], SG35_015715 [mcp], SG35_015945 [mcp], SG35_015965 [mcp], SG35_021395 [mcp], SG35_021490 [mcp], SG35_021540 [mcp], SG35_022255 [mcp], SG35_022555 [mcp], SG35_022785 [mcp], SG35_023435 [mcp], SG35_024555 [mcp], SG35_025845 [mcp], SG35_025940 [mcp], SG35_026590 [mcp], SG35_028865 [mcp], SG35_030020 [mcp], SG35_001305 [mcp], SG35_001690 [mcp], SG35_002495 [mcp], SG35_002965 [mcp], SG35_003670 [mcp], SG35_005355 [mcp], SG35_005375 [mcp], SG35_005950 [mcp], SG35_006690 [mcp], SG35_010685 [mcp]) + SG35_015970 [cheW] group (SG35_015970 [cheW], SG35_015975 [cheW], SG35_005380 [cheW], SG35_007710 [cheW], SG35_007715 [cheW]) activates cheY group (cheY, SG35_015985 [cheY], SG35_022030 [cheY], SG35_005360 [cheY], SG35_009805 [cheY]), SG35_015650 [cheB] group (SG35_015650 [cheB], SG35_015950 [cheB], SG35_005395 [cheB], SG35_007690 [cheB]) and SG35_007455 [cheV] by phosphorylation.
- SG35_015650 [cheB] group inhibits SG35_018705 [aer] group by demethylation.
- SG35_015655 [cheR] group (SG35_015655 [cheR], SG35_015960 [cheR], SG35_005385 [cheR], SG35_007460 [cheR]) activates SG35_018705 [aer] group by methylation.
- Colistin (INN)/Polymyxin B (INN) is linked to SG35_025145 [parS] (relation type not given).
- SG35_025145 [parS] activates SG35_025140 [parR] by phosphorylation.
- SG35_007565 [flrA] induces expression of SG35_007570 [flrB].
- SG35_007570 [flrB] activates SG35_007575 [flrC] by phosphorylation.
- SG35_022930 [rpoN] induces expression of SG35_007570 [flrB].
- SG35_004160 [regB] activates SG35_004165 [regA] by phosphorylation.
- SG35_004165 [regA] induces expression of petA, SG35_003725 [CYTB], SG35_003730 [CYC1], ccoN, ccoO, SG35_018190 [ccoQ], ccoP, SG35_002610 [cydA] and SG35_002605 [cydB].
- SG35_015935 [hsbR] inhibits SG35_015940 [hsbA] by phosphorylation.
- SG35_015940 [hsbA] inhibits flgM.
- flgM inhibits SG35_001040 [fliA]/SG35_007670 [fliA].

Genes
- phoR (SG35_007100): phosphate regulon sensor histidine kinase PhoR [K07636; EC 2.7.13.3]
- phoB (SG35_007095): phosphate regulon transcriptional regulator PhoB [K07657]
- SG35_013935: response regulator transcription factor [K07658]
- SG35_019190: response regulator transcription factor [K07658]
- SG35_012250: alkaline phosphatase [K01077; EC 3.1.3.1]
- SG35_014950: alkaline phosphatase D family protein [K01113; EC 3.1.3.1]
- SG35_007110: phosphate ABC transporter substrate-binding protein [K02040]
- SG35_021270: GHKL domain-containing protein [K07637; EC 2.7.13.3]
- SG35_021275: response regulator transcription factor [K07660]
- envZ (SG35_027330): two-component system sensor histidine kinase EnvZ [K07638; EC 2.7.13.3]
- ompR (SG35_027335): two-component system response regulator OmpR [K07659]
- SG35_002135: HAMP domain-containing protein [K07640; EC 2.7.13.3]
- SG35_013820: response regulator transcription factor [K07662]
- SG35_002140: response regulator [K07662]
- SG35_013595: HAMP domain-containing protein [K07639; EC 2.7.13.3]
- SG35_006050: ATP-binding protein [K07639; EC 2.7.13.3]
- SG35_006620: HAMP domain-containing protein [K07639; EC 2.7.13.3]
- SG35_010265: two-component sensor histidine kinase [K07639; EC 2.7.13.3]
- SG35_013590: winged helix-turn-helix domain-containing protein [K07661]
- SG35_018135: response regulator transcription factor [K07661]
- SG35_006030: response regulator [K07661]
- SG35_006625: response regulator transcription factor [K07661]
- SG35_014115: DegQ family serine endoprotease [K04771; EC 3.4.21.107]
- creC (SG35_001590): two-component system sensor histidine kinase CreC [K07641; EC 2.7.13.3]
- creB (SG35_001595): two-component system response regulator CreB [K07663]
- SG35_025010: HAMP domain-containing protein [K07642; EC 2.7.13.3]
- SG35_027095: HAMP domain-containing protein [K07642; EC 2.7.13.3]
- SG35_007075: HAMP domain-containing protein [K07642; EC 2.7.13.3]
- SG35_019685: response regulator [K07664]
- SG35_025005: response regulator [K07664]
- SG35_027100: response regulator [K07664]
- SG35_028795: response regulator [K07664]
- SG35_029000: response regulator [K07664]
- SG35_007080: response regulator [K07664]
- SG35_025965: efflux RND transporter periplasmic adaptor subunit [K07798]
- SG35_025960: efflux RND transporter permease subunit [K07787]
- SG35_025700: flagellin [K02406]
- SG35_027215: flagellin [K02406]
- SG35_001070: Lateral flagellin [K02406]
- SG35_007520: flagellin [K02406]
- SG35_007525: flagellin [K02406]
- SG35_007530: flagellin [K02406]
- SG35_001040: FliA/WhiG family RNA polymerase sigma factor [K02405]
- SG35_007670: RNA polymerase sigma factor FliA [K02405]
- motA (SG35_029285): flagellar motor stator protein MotA [K02556]
- motA (SG35_001035): flagellar motor stator protein MotA [K02556]
- pomA (SG35_005655): flagellar motor protein PomA [K02556]
- SG35_007695: flagellar motor protein [K02556]
- arcA (SG35_002305): two-component system response regulator ArcA [K07773]
- SG35_027465: COX15/CtaA family protein [K02259; EC 1.17.99.9]
- dnaA (SG35_000005): chromosomal replication initiator protein DnaA [K02313]
- SG35_025145: two-component sensor histidine kinase [K18072; EC 2.7.13.3]
- SG35_025140: response regulator transcription factor [K18073]
- SG35_012410: M15 family metallopeptidase [K08641; EC 3.4.13.22]
- SG35_010210: hypothetical protein [K08641; EC 3.4.13.22]
- SG35_022980: lantibiotic dehydratase [K20483; EC 3.13.2.4]
- SG35_022985: hypothetical protein [K20484; EC 3.13.2.4]
- SG35_011860: lanthionine synthetase C family protein [K20484; EC 3.13.2.4]
- SG35_004340: NAD-dependent malic enzyme [K00027; EC 1.1.1.38]
- SG35_017705: ATP-binding cassette domain-containing protein [K09697; EC 7.2.2.4]
- SG35_005525: ATP-binding cassette domain-containing protein [K09697; EC 7.2.2.4]
- SG35_017700: ABC transporter permease [K09696]
- SG35_005530: ABC transporter permease [K09696]
- SG35_012450: rcsF protein [K06080]
- barA (SG35_005085): two-component sensor histidine kinase BarA [K07678; EC 2.7.13.3]
- uvrY (SG35_012880): UvrY/SirA/GacA family response regulator transcription factor [K07689]
- csrA (SG35_023025): carbon storage regulator CsrA [K03563]
- SG35_012035: beta-lactamase family protein [K01467; EC 3.5.2.6]
- glnD (SG35_020630): [protein-PII] uridylyltransferase [K00990; EC 2.7.7.59]
- glnB (SG35_022145): nitrogen regulatory protein P-II [K04751]
- glnL (SG35_024680): nitrogen regulation protein NR(II) [K07708; EC 2.7.13.3]
- glnG (SG35_024685): nitrogen regulation protein NR(I) [K07712]
- SG35_016455: glutamine synthetase [K01915; EC 6.3.1.2]
- glnA (SG35_024670): glutamate--ammonia ligase [K01915; EC 6.3.1.2]
- SG35_014400: sigma-54-dependent Fis family transcriptional regulator [K07714]
- SG35_017555: acetyl-CoA C-acyltransferase [K00626; EC 2.3.1.9]
- SG35_009105: acetyl-CoA C-acetyltransferase [K00626; EC 2.3.1.9]
- SG35_022930: RNA polymerase factor sigma-54 [K03092]
- SG35_024770: prepilin-type N-terminal cleavage/methylation domain-containing protein [K02650]
- SG35_016925: HAMP domain-containing protein [K07711; EC 2.7.13.3]
- SG35_016935: sigma 54-interacting transcriptional regulator [K07715]
- SG35_010250: nickel-dependent hydrogenase large subunit [K06281; EC 1.12.99.6]
- SG35_015655: protein-glutamate O-methyltransferase CheR [K00575; EC 2.1.1.80]
- SG35_015960: protein-glutamate O-methyltransferase CheR [K00575; EC 2.1.1.80]
- SG35_005385: protein-glutamate O-methyltransferase CheR [K00575; EC 2.1.1.80]
- SG35_007460: protein-glutamate O-methyltransferase CheR [K00575; EC 2.1.1.80]
- SG35_013405: methyl-accepting chemotaxis protein [K03406]
- SG35_013630: methyl-accepting chemotaxis protein [K03406]
- SG35_014715: methyl-accepting chemotaxis protein [K03406]
- SG35_015715: methyl-accepting chemotaxis protein [K03406]
- SG35_015945: chemotaxis protein [K03406]
- SG35_015965: PAS domain-containing protein [K03406]
- SG35_021395: methyl-accepting chemotaxis protein [K03406]
- SG35_021490: methyl-accepting chemotaxis protein [K03406]
- SG35_021540: hypothetical protein [K03406]
- SG35_022255: methyl-accepting chemotaxis protein [K03406]
- SG35_022555: methyl-accepting chemotaxis protein [K03406]
- SG35_022785: methyl-accepting chemotaxis protein [K03406]
- SG35_023435: methyl-accepting chemotaxis protein [K03406]
- SG35_024555: methyl-accepting chemotaxis protein [K03406]
- SG35_025845: methyl-accepting chemotaxis protein [K03406]
- SG35_025940: methyl-accepting chemotaxis protein [K03406]
- SG35_026590: methyl-accepting chemotaxis protein [K03406]
- SG35_028865: methyl-accepting chemotaxis protein [K03406]
- SG35_030020: methyl-accepting chemotaxis protein [K03406]
- SG35_001305: methyl-accepting chemotaxis protein [K03406]
- SG35_001690: methyl-accepting chemotaxis protein [K03406]
- SG35_002495: HAMP domain-containing protein [K03406]
- SG35_002965: methyl-accepting chemotaxis protein [K03406]
- SG35_003670: methyl-accepting chemotaxis protein [K03406]
- SG35_005355: hypothetical protein [K03406]
- SG35_005375: HAMP domain-containing protein [K03406]
- SG35_005950: methyl-accepting chemotaxis protein [K03406]
- SG35_006690: PAS domain S-box protein [K03406]
- SG35_010685: PAS domain S-box protein [K03406]
- SG35_018705: methyl-accepting chemotaxis protein [K03776]
- SG35_005455: methyl-accepting chemotaxis protein [K03776]
- SG35_005835: PAS domain-containing protein [K03776]
- SG35_015970: purine-binding chemotaxis protein CheW [K03408]
- SG35_015975: purine-binding chemotaxis protein CheW [K03408]
- SG35_005380: chemotaxis protein CheW [K03408]
- SG35_007710: chemotaxis protein CheW [K03408]
- SG35_007715: chemotaxis protein CheW [K03408]
- SG35_015980: chemotaxis protein CheA [K03407; EC 2.7.13.3]
- SG35_005370: chemotaxis protein CheA [K03407; EC 2.7.13.3]
- SG35_007685: chemotaxis protein CheA [K03407; EC 2.7.13.3]
- SG35_015985: response regulator [K03413]
- SG35_022030: response regulator [K03413]
- SG35_005360: response regulator [K03413]
- cheY (SG35_007675): chemotaxis response regulator CheY [K03413]
- SG35_009805: response regulator [K03413]
- SG35_015650: chemotaxis protein CheB [K03412; EC 3.1.1.61, 3.5.1.44]
- SG35_015950: chemotaxis response regulator protein-glutamate methylesterase [K03412; EC 3.1.1.61, 3.5.1.44]
- SG35_005395: chemotaxis response regulator protein-glutamate methylesterase [K03412; EC 3.1.1.61, 3.5.1.44]
- SG35_007690: chemotaxis response regulator protein-glutamate methylesterase [K03412; EC 3.1.1.61, 3.5.1.44]
- SG35_007455: chemotaxis protein CheV [K03415]
- SG35_007565: sigma-54-dependent Fis family transcriptional regulator [K10941]
- SG35_007570: PAS domain-containing sensor histidine kinase [K10942; EC 2.7.13.3]
- SG35_007575: sigma-54-dependent Fis family transcriptional regulator [K10943]
- glsB (SG35_030970): glutaminase B [K01425; EC 3.5.1.2]
- SG35_004160: sensor histidine kinase [K15011; EC 2.7.13.3]
- SG35_004165: response regulator [K15012]
- petA (SG35_003720): ubiquinol-cytochrome c reductase iron-sulfur subunit [K00411; EC 7.1.1.8]
- SG35_003725: cytochrome bc complex cytochrome b subunit [K00412]
- SG35_003730: cytochrome c1 [K00413]
- ccoN (SG35_018180): cytochrome-c oxidase, cbb3-type subunit I [K00404; EC 7.1.1.9]
- ccoO (SG35_018185): cytochrome-c oxidase, cbb3-type subunit II [K00405]
- SG35_018190: CcoQ/FixQ family Cbb3-type cytochrome c oxidase assembly chaperone [K00407]
- ccoP (SG35_018195): cytochrome-c oxidase, cbb3-type subunit III [K00406]
- SG35_002610: cytochrome ubiquinol oxidase subunit I [K00425; EC 7.1.1.7]
- SG35_002605: cytochrome d ubiquinol oxidase subunit II [K00426; EC 7.1.1.7]
- SG35_031645: type I secretion system permease/ATPase [K12530]
- SG35_031650: HlyD family type I secretion periplasmic adaptor subunit [K12532]
- SG35_031655: type I secretion system permease/ATPase [K12531]
- tolC (SG35_006210): outer membrane channel protein TolC [K12340]
- SG35_007155: TolC family protein [K12340]
- SG35_001925: polysaccharide biosynthesis/export family protein [K01991]
- SG35_007730: SLBB domain-containing protein [K01991]
- SG35_015145: low molecular weight phosphotyrosine protein phosphatase [K25307; EC 3.1.3.48]
- SG35_019535: FecR domain-containing protein [K07165]
- SG35_015935: SpoIIE family protein phosphatase [K20977]
- SG35_015940: STAS domain-containing protein [K20978]
- flgM (SG35_001160): flagellar biosynthesis anti-sigma factor FlgM [K02398]
- flgM (SG35_007445): flagellar biosynthesis anti-sigma factor FlgM [K02398]

This pathway is Two-component system - Thalassomonas actiniarum.
KEGG pathway tact02020
Class: Environmental Information Processing > Signal transduction
